# Cell cycle organisation > organelle division > mitochondrion and peroxisome division > peroxisomal fission factor (PEX11)

Organism: Triticum turgidum
Source: MapMan bin assignment (PLAZA 5.0)

Genes assigned to this bin (5):
TRITD2Av1G220230, TRITD4Av1G249290, TRITD4Bv1G197070, TRITD5Av1G247840, TRITD7Av1G013540

Identifier: 13.6.2.5
Parent bin: Cell cycle organisation > organelle division > mitochondrion and peroxisome division
